Osmoregulated periplasmic glucan (OPG) biosynthesis in Luteimonas marina

Class: Glycan metabolism. Proteins placed by automatic annotation (unreviewed entries).

Other members. Genes: FQY83_15515 (A0A5C5TXP0)
